One subsystem of Gut microbiome atlas model msp_1855, a genome-scale metabolic model of unclassified Clostridiales 2 (metagenomic species pangenome msp_1855): 15 reactions.
The model file names no subsystems; reactions are grouped by the subsystem or pathway that their identifiers have in BiGG, VMH, KEGG or MetaCyc, so a group may be only a fragment of its pathway.

- 2-Phospho-D-glycerate ⇌ H2O + Phosphoenolpyruvate in the cytosol. 2-Phospho-D-glycerate hydro-lyase (EC 4.2.1.11), no gene assigned.
- ADP + Phosphoenolpyruvate → ATP + Pyruvate in the cytosol. ATP:pyruvate O2-phosphotransferase (EC 2.7.1.40), no gene assigned.
- CoA + Pyruvate + 2 Oxidizedferredoxin → CO2 + Acetyl-CoA + 2 H+ + 2 Reducedferredoxin in the cytosol. pyruvate:ferredoxin 2-oxidoreductase (CoA-acetylating) (EC 1.2.7.1), no gene assigned.
- Acetyl-CoA + Dihydrolipoamide ⇌ CoA + S-Acetyldihydrolipoamide in the cytosol. acetyl-CoA:enzyme N6-(dihydrolipoyl)lysine S-acetyltransferase (EC 2.3.1.12), no gene assigned.
- NAD + Ethanol ⇌ NADH + H+ + Acetaldehyde in the cytosol. Ethanol:NAD+ oxidoreductase (EC 1.1.1.1, 1.1.1.71), no gene assigned.
- Glucose-1-phosphate ⇌ D-glucose-6-phosphate in the cytosol. alpha-D-Glucose 1-phosphate 1,6-phosphomutase (EC 5.4.2.2, 5.4.2.5), no gene assigned.
- D-glucose-6-phosphate ⇌ beta-D-Glucose 6-phosphate in the cytosol. alpha-D-Glucose 6-phosphate ketol-isomerase (EC 5.1.3.15, 5.3.1.9), no gene assigned.
- beta-D-Glucose 6-phosphate ⇌ D-fructose-6-phosphate in the cytosol. beta-D-Glucose 6-phosphate ketol-isomerase (EC 5.3.1.9), no gene assigned.
- Glyceraldehyde3-phosphate ⇌ Glycerone-phosphate in the cytosol. D-Glyceraldehyde-3-phosphate ketol-isomerase (EC 5.3.1.1), no gene assigned.
- H2O + NADP + Glyceraldehyde3-phosphate → NADPH + 2 H+ + 3-Phosphoglycerate in the cytosol. D-glyceraldehyde 3-phosphate:NADP+ oxidoreductase (EC 1.2.1.9), no gene assigned.
- 2-Phospho-D-glycerate ⇌ 3-Phosphoglycerate in the cytosol. 2-Phospho-D-glycerate 2,3-phosphomutase (EC 5.4.2.1, 5.4.2.4), no gene assigned.
- NAD + Phosphate + Glyceraldehyde3-phosphate ⇌ NADH + 1,3-Bisphospho-D-glycerate in the cytosol. D-Glyceraldehyde-3-phosphate:NAD+ oxidoreductase(phosphorylating) (EC 1.2.1.12, 1.2.1.13, 1.2.1.59), no gene assigned.
- ADP + 1,3-Bisphospho-D-glycerate → ATP + H+ + 3-Phosphoglycerate in the cytosol. ATP:3-phospho-D-glycerate 1-phosphotransferase (EC 2.7.2.3), no gene assigned.
- D-Glucose ⇌ beta-D-Glucose in the cytosol. alpha-D-Glucose 1-epimerase (EC 5.1.3.3), no gene assigned.
- ATP + beta-D-Glucose → ADP + beta-D-Glucose 6-phosphate in the cytosol. ATP:D-glucose 6-phosphotransferase (EC 2.7.1.1, 2.7.1.2), no gene assigned.

Subsystem: Glycolysis / Gluconeogenesis